Organism: Macaca mulatta

Receptors in cell-cell communication lists:
1. GPC3: listed by ConnectomeDB2025; inferred from the human pair; PMID 33420124

Ligand: FAT1